Xylene degradation in Enterobacter chengduensis
Subsystem of 2494701.30 (emmamglass/ProbioticsAndWomensHealth), a genome-scale metabolic model of Enterobacter chengduensis. It holds 8 reactions and 3 genes.
The model file names no subsystems; reactions are grouped by the subsystem or pathway that their identifiers have in BiGG, VMH, KEGG or MetaCyc, so a group may be only a fragment of its pathway.
Identifiers like echg:FY206_13065 are KEGG genes, often of other species, which seem to stand in for this genome's matching genes.

- 2-Hydroxy-5-methyl-cis,cis-muconate <=> 2-Oxo-5-methyl-cis-muconate in the cytosol. 2-Hydroxy-5-Methyl-Cis,Cis-Muconate 2-Oxo-5-Methyl-Cis-Muconate Isomerase (EC 5.3.2.-), encoded by echg:FY206_13065.
- m-Xylene + NADH + O2 + H+ => 3-methylbenzylalcohol + H2O + NAD in the cytosol. toluene monooxygenase (pWW0) (EC 1.14.15.-), encoded by ag:AAA26027.
- p-Xylene + NADH + O2 + H+ => 4-Tolylcarbinol + H2O + NAD in the cytosol. toluene monooxygenase (pWW0) (EC 1.14.15.-), encoded by ag:AAA26027.
- o-Xylene + NADH + O2 + H+ => 2-Methylbenzyl alcohol + H2O + NAD in the cytosol. rxn03742 (EC 1.14.15.-), encoded by ag:AAA26027.
- Toluate + NADPH + O2 + H+ => 4-Methylcyclohexa-3,5-diene-1,2-cis-diol-1-carboxylic acid + NADP in the cytosol. rxn03603 (EC 1.14.12.-), encoded by esj:SJ05684_b58670.
- o-Toluate + NADH + O2 + H+ => 1,2-Dihydroxy-6-methylcyclohexa-3,5-dienecarboxylate + NAD in the cytosol. rxn03728 (EC 1.14.12.-), encoded by esj:SJ05684_b58670.
- NADH + O2 + H+ + Toluate => 4-Methylcyclohexa-3,5-diene-1,2-cis-diol-1-carboxylic acid + NAD in the cytosol. benzoate 1,2-dioxygenase (EC 1.14.12.-), encoded by esj:SJ05684_b58670.
- m-toluate + NADH + O2 + H+ => 1,2-Dihydroxy-3-methylcyclohexa-3,5-dienecarboxylate + NAD in the cytosol. benzoate 1,2-dioxygenase (EC 1.14.12.-), encoded by esj:SJ05684_b58670.